Lipoprotein biosynthesis (diacylglyceryl transfer) in Marinobacter salinexigens

Class: Protein modification. Proteins placed by automatic annotation (unreviewed entries).

Member: phosphatidylglycerol--prolipoprotein diacylglyceryl transferase (EC 2.5.1.145). Genes: lgt (FWJ25_11645, A0A5B0VFF2)
  L-cysteinyl-[prolipoprotein] + a 1,2-diacyl-sn-glycero-3-phospho-(1'-sn-glycerol) = an S-1,2-diacyl-sn-glyceryl-L-cysteinyl-[prolipoprotein] + sn-glycerol 1-phosphate + H(+) [RHEA:56712]
